L-lysine degradation via saccharopine pathway in Hymenobacter perfusus

Class: Amino-acid degradation. Proteins placed by automatic annotation (unreviewed entries).

Sub-pathway: glutaryl-CoA from L-lysine
Step 6 of 6: dihydrolipoyllysine-residue succinyltransferase (EC 2.3.1.61). Genes: odhB (EI293_04010, A0A428KIR6)
  N(6)-[(R)-dihydrolipoyl]-L-lysyl-[protein] + succinyl-CoA = N(6)-[(R)-S(8)-succinyldihydrolipoyl]-L-lysyl-[protein] + CoA [RHEA:15213]
